One subsystem of AGORA2 Fusobacterium periodonticum ATCC 33693, a genome-scale metabolic model of Fusobacterium periodonticum ATCC 33693, version 2.01: 5 reactions and 6 genes.

1. D-2,3-Dikety 4-deoxy-epi-inisitol dehydratase, EC 3.7.1.22
   D-2,3-Diketo 4-deoxy-epi-inositol + H2O -> 5-Deoxy glucuronic acid + H+  (cytosol)
   Genes: cbiG [FUSPEROL_RS06840]

2. inositol 2 dehydrogenase, EC 1.1.1.18
   myo-inositol + NAD+ -> 2-Inosose + H+ + NADH  (cytosol)
   Genes: FUSPEROL_RS04690

3. Inositol-1, 4, 5-Trisphosphate 3-Kinase
   ATP + 1D-myo-inositol 1,4,5-trisphosphate(6-) -> ADP + H+ + 1D-myo-inositol 1,3,4,5-tetrakisphosphate(8-)  (cytosol)
   Genes: lpxK [FUSPEROL_RS06185] or lpxK [WP_005973079.1]

4. myo-Inositol-hexakisphosphate 6-phosphohydrolase
   H2O + myo-inositol hexakisphosphate(12-) <-> myo-inositol 1,3,4,5,6-pentakisphosphate(10-) + phosphate  (cytosol)
   Genes: FUSPEROL_RS00180 or FUSPEROL_RS00180 [WP_039984040.1] or FUSPEROL_RS09340

5. ATP:1-phosphatidyl-1D-myo-inositol-4-phosphate 5-phosphotransferase
   ATP + 1-phosphatidyl-1D-myo-inositol 4-phosphate(3-) <-> ADP + H+ + phosphatidylinositol 4,5-bisphosphate  (cytosol)
   Genes: FUSPEROL_RS11750 [WP_005975632.1]

Subsystem: Inositol phosphate metabolism